MapMan bin: Cellular respiration > oxidative phosphorylation > NADH dehydrogenase complex > non-core modules > component NDUFC1
Species: Olea europaea
Database: MapMan bin assignment (PLAZA 5.0)
Identifier: 2.4.1.4.6
Parent bin: Cellular respiration > oxidative phosphorylation > NADH dehydrogenase complex > non-core modules

Genes assigned to this bin (1):
- Oeu021782.1
